Organism: Streptomyces triticirhizae. Proteins placed by automatic annotation (unreviewed entries).

Sub-pathway: 1-deoxy-D-xylulose 5-phosphate from D-glyceraldehyde 3-phosphate and pyruvate
Step 1 of 1: 1-deoxy-D-xylulose-5-phosphate synthase (EC 2.2.1.7). Genes: dxs (EBN88_18460, A0A3M2LJP0)
  D-glyceraldehyde 3-phosphate + pyruvate + H(+) = 1-deoxy-D-xylulose 5-phosphate + CO2 [RHEA:12605]

Pathway: 1-deoxy-D-xylulose 5-phosphate biosynthesis (metabolic intermediate biosynthesis) in Streptomyces triticirhizae.
